Pathway: Nucleotide excision repair - Corynebacterium striatum
KEGG pathway cstr03420
Organism: Corynebacterium striatum (Prokaryotes > Bacteria > Actinomycetota > Corynebacterium)
Derived from the reference map by orthology, which does not show that the pathway is active here.
Class: Genetic Information Processing > Replication and repair

[Genes]
CBE89_09060: transcription-repair coupling factor [K03723; EC 5.6.2.4]
CBE89_06780: excinuclease ABC subunit
CBE89_11875: excinuclease ABC subunit
CBE89_06750: excinuclease ABC subunit
CBE89_07530: excinuclease ABC subunit
